# Virma
Organism: Rattus norvegicus (translated from human by orthology)
Identifier: A0A8I5ZMM7

Regulation collected from pathway and interaction resources:
- E2f4 regulates transcription of Virma [HTRIdb; PMID 17531812]
- Foxp3 regulates transcription of Virma [HTRIdb; PMID 20554955]
- Binding partners, no direction known: Ywhaz [HINT, SPIKE; PMID 15161933, 35271311]